chitin degradation II (Vibrio)

Organism: Capsicum annuum
Source: CannuumCyc enzyme list, placed on PMN pathways by enzyme name (computationally predicted pathway/genome database)

Identifier: PWY-6902
Pathway class: Chitin Degradation; Glycan Pathways
Evidence in the reference record: computational

Summary (from the reference record of this pathway):
General Background Chitin is the second most abundant biologically produced polymer (cellulose is the most abundant). Chitin is found in the cell walls of fungi, yeast and green algae, as well as the exoskeletons of crustaceans (including planktonic types) and insects. In the marine environment chitin is an abundant polysaccharide that is a source of carbon and nitrogen for marine organisms. Its degradation by several genera of marine chitinolytic bacteria is part of the cycling of nutrients in ocean water. In addition to ocean water, chitinase genes have been identified in bacteria from freshwater and saline lakes, estuaries, and soil. Within bacteria, the ability to degrade chitin appears to be limited to the Proteobacteria, Bacteroidetes, Actinobacteria and Firmicutes (in [PMID 17933912] and reviewed in [PMID 21607543]). Some bacterial species have been shown to contain multiple chitinase genes to efficiently utilize different forms of chitin and some of its by-products [PMID 16535505]. Chitin degradation is also important in the terrestrial environment where it is degraded by chitinolytic enzymes in plants, fungi, insects and mammals, as well as other bacteria. The pathway shown here is the beginning of the chitin catabolic pathway as studied in the family Vibrionaceae (the later part of the pathway is described in chitin derivatives degradation. However, since the enzymes EC 3.2.1.14, chitinase and EC 3.2.1.52, β-N-acetylhexosaminidase are also found in many other organisms, this segment of the pathway is potentially present in a wide taxonomic range. About This Pathway The chitin catabolic pathway has been studied in species of the genus Vibrio [PMID 1761533, 11850417, 17933912, 19553519]. The proposed pathway shown here for Vibrio cholerae and Vibrio furnissii involves a core set of genes that appear to be conserved in members of the family Vibrionaceae. The predicted gene functions are based on a combination of biochemical evidence in Vibrio species, microarray expression data, experimental evidence, and bioinformatic predictions [PMID 17933912]. Overall, chitin utilization is a highly complex process that has been divided into several stages (sensing, attachment, extracellular degradation, uptake and catabolism) and involves many genes [PMID 14699052, 14983042]. The overall pathway spans the extracellular space, periplasm, and cytosol. This pathway shows reactions that can occur in the extracellular space and periplasm, as proposed and summarized in [PMID 17933912]. The cytosolic reactions are shown in pathway chitin derivatives degradation as indicated by the pathway link. Several extracellular chitinases break down the chitin polymer into chitodextrins greater than two residues in length (N-acetyl-D-glucosamine oligosaccharides, GlcNAcn) [PMID 9791107, 14983042, 16535505]. These oligosaccharides are transported into the periplasm via a specific outer membrane known as chitoporin [PMID 10913115]. Any GlcNAc monomers (N-acetyl-D-glucosamine) or GlcNAc dimers (N,N'-diacetylchitobiose) are believed to enter via nonspecific outer membrane porins (not shown) [PMID 17933912]. In the periplasm, chitodextrinases [PMID 8969204] and β-N-acetylglucosaminidases [PMID 8969205] degrade the GlcNAc oligosaccharides to monomers and dimers. The dimer (N,N'-diacetylchitobiose) is transported across the inner membrane into the cytosol by an ABC-type transporter (as shown in pathway chitin derivatives degradation) [PMID 14699052, 8969203, 17933912]. The monomer (N-acetyl-D-glucosamine) can be transported across the inner membrane into the cytosol with concomitant phosphorylation to N-acetyl-D-glucosamine 6-phosphate by a PTSGlcNAc transporter (as shown in pathway chitin derivatives degradation) [PMID 8969209, 14699052, 17933912]. The Vibrio furnissii GlcNAc/Glc PTS permease has been partially characterized [PMID 8969209]. Although not shown in this pathway, it has been suggested that because some forms of natural chitin can contain deacetylated residues (see chitin deacetylase and [PMID 16878976]) partially deacetylated chitooligosaccharides might also be found in the periplasm ([PMID 17933912]). For example, the disaccharide GlcNAc-GlcN (N-acetyl-β-D-glucosaminyl-(1→4)-D-glucosamine) was proposed to be catabolized in the periplasm by a deacetylase (VC1280) [PMID 17933912]. However, the VC1280 enzyme (see chitin oligosaccharide deacetylase) was shown by [PMID 17884842] to be secreted into the extracellular medium. It was specific for the penultimate GlcNAc moiety at the nonreducing end of chitooligosaccharides, but its action on substrate GlcNAc-GlcN was not experimentally tested. If the proposed product (GlcN)2 (chitobiose) is present in the periplasm, it could undergo PTS transport into the cytosol with concomitant phosphorylation [PMID 14983042, 17933912] as shown in pathway chitin derivatives degradation. Some other Vibrio species such as Vibrio parahaemolyticus and Vibrio alginolyticus, contain a gene that encodes an extracellular chitin disaccharide deacetylase, EC 3.5.1.105 (see chitin oligosaccharide deacetylase and chitin disaccharide deacetylase for these organisms, respectively). These enzymes hydrolyze the acetamide bond at the reducing end residue of N,N'-diacetylchitobiose (the major hydrolysis product of extracellular chitinase) to produce extracellular GlcNAc-GlcN (N-acetyl-β-D-glucosaminyl-(1→4)-D-glucosamine). This latter compound has been shown in Vibrio parahaemolyticus to be a specific inducer of chitinolytic enzyme synthesis and also a chemotactic attractant in these organisms [PMID 19553519, 21575022]. Carnivorous Plants A few plants have specialized their physiology to consume and digest insects as a source of nutrients [PMID 20009546]. Several species of carnivorous plants are known, including Nepenthes, popularly known as the pitcher plant. These plants produce pitchers, specialized morphological adaptations geared to trap, retain and digest insects [PMID 21135573]. The pitchers contain a highly acidic fluid rich in digestive enzymes. Studies have shown that when a prey is trapped the pH in the pitcher fluid drops due to the activity of proton pumps [PMID 11525511]. Several enzymes have been reported in the pitcher fluid, including β-D-xylosidase, β-1,3-glucanase and chitinases. The chitinases are essential for the degradation of the hard chitin exteriors of the insect prey [PMID 18183948].

Reaction steps:
1. chitin + H2O => 2 chitodextrin (EC 3.2.1.14; 3.2.1.14-RXN)
   enzyme: endochitinase, encoded by CA10g09850, CA10g09860, CA11g13780, CA11g13790, CA12g08860, CA12g09020, CA08g15980, CA02g21020, CA02g21050, CA00g51890, CA00g54030, CA01g15470, CA00g57680, CA00g57690, CA01g20040, CA00g61200, CA00g75170, CA00g78370, CA00g97030, CA00g99000, CA04g08220, CA04g14160, CA06g08030, CA07g02290, CA07g02360, CA07g02410, CA07g02420, CA07g02440, CA07g02460, CA07g02470, CA07g09480, CA07g13240, CA08g07860, CA08g07870, CA09g07340
2. a chitodextrin [out] => a chitodextrin [in] (TRANS-RXN-323)
   no enzyme is linked to this step in the database
3. a chitodextrin + n H2O => n N,N'-diacetylchitobiose + N,N',N''-triacetylchitotriose (EC 3.2.1.202; RXN-12623)
   no enzyme is linked to this step in the database
4. N,N',N''-triacetylchitotriose + H2O => N,N'-diacetylchitobiose + N-acetyl-D-glucosamine (EC 3.2.1.52; RXN-12626)
   no enzyme is linked to this step in the database
5. N,N'-diacetylchitobiose + H2O => 2 N-acetyl-D-glucosamine (EC 3.2.1.52; RXN-12625)
   no enzyme is linked to this step in the database
   follows step 3

Genes (35): CA10g09850, CA10g09860, CA11g13780, CA11g13790, CA12g08860, CA12g09020, CA08g15980, CA02g21020, CA02g21050, CA00g51890, CA00g54030, CA01g15470, CA00g57680, CA00g57690, CA01g20040, CA00g61200, CA00g75170, CA00g78370, CA00g97030, CA00g99000, CA04g08220, CA04g14160, CA06g08030, CA07g02290, CA07g02360, CA07g02410, CA07g02420, CA07g02440, CA07g02460, CA07g02470, CA07g09480, CA07g13240, CA08g07860, CA08g07870, CA09g07340
